RNA processing > RNA 3'-end processing > mRNA polyadenylation > Cleavage and Polyadenylation Specificity Factor (CPSF) complex > component Fip1
Beta vulgaris, MapMan bin assignment (PLAZA 5.0)

Identifier: 16.3.1.2.6
Parent bin: RNA processing > RNA 3'-end processing > mRNA polyadenylation > Cleavage and Polyadenylation Specificity Factor (CPSF) complex

Genes assigned to this bin (1):
- EL10Ac8g18849
